Lipid metabolism in senescent cells
Organism: Equus caballus. WikiPathways WP5149.
This pathway was inferred from Homo sapiens pathway WP5149.gpml (WP5149_r134714) with a 95.0% conversion rate.
Classified as: cellular senescence pathway; lipid metabolic pathway

Description of the affected lipid metabolism in senecent cells.

Steps of the pathway:
- PUFA => Free PUFA (catalysed by PLA2)
- Free PUFA => Lipid droplets
- Free PUFA => Oxylipin (catalysed by ALOX5, PTGS2)
- Lipid droplets => Free PUFA
- Oxylipin stimulates SLCO2A1
- SLCO2A1 stimulates HRAS
- HRAS stimulates TP53 [nucleus]
- TP53 [nucleus] drives transcription or translation of PTGS2 [nucleus]
- TP53 [nucleus] drives transcription or translation of CDKN1A [nucleus]
- PTGS2 [nucleus] stimulates [Oxylipin biosynthesis]
- CDKN1A [nucleus] stimulates [Cell cycle arrest]

Gene products (19): HRAS, PLA2G3, PTGS2, CDKN1A, SLCO2A1, ALOX5, TP53, PLA2G2D, PLA2G4A, PLA2G4D, PLA2G4E, PLA2G4F, PLA2G5, PLA2G6, PLA2G7, PLA2G10, PLA2G12A, PLA2G12B, PLA2G1B

Small molecules: PUFA, Oxylipin, Free PUFA

Linked pathways: Cell cycle arrest; Oxylipin biosynthesis
Diagram labels: Plasma membrane; SASP Senescence-associated secretory phenotype; Subset PLA2 isozymes; Cytosol
References:
- Wiley CD et al. (2021) The metabolic roots of senescence: mechanisms and opportunities for intervention. Nat Metab. PMID 34663974